Organism: Lysinibacillus telephonicus. Proteins placed by automatic annotation (unreviewed entries).

Sub-pathway: GMP from XMP (L-Gln route)
Step 1 of 1: GMP synthase (glutamine-hydrolyzing) (EC 6.3.5.2). Genes: guaA (EKG35_17445, A0A431UGY7)
  XMP + L-glutamine + ATP + H2O = GMP + L-glutamate + AMP + diphosphate + 2 H(+) [RHEA:11680]

Pathway: GMP biosynthesis (purine metabolism) in Lysinibacillus telephonicus.
